allantoin degradation to glyoxylate II

Organism: Solanum tuberosum
Source: PotatoCyc table of 20230103 (computationally predicted pathway/genome database)

Reactions in order:
[allantoin degradation to ureidoglycolate II (ammonia producing)]
1. (S)-(+)-allantoin [out] + H+ [out] => (S)-(+)-allantoin [in] + H+ [in] (TRANS-RXN0-444; location: inner membrane (sensu Gram-negative Bacteria))
   no enzyme is linked to this step in the database
2. (S)-(+)-allantoin + H2O => H+ + allantoate (EC 3.5.2.5; ALLANTOINASE-RXN)
   enzyme: allantoinase, encoded by Soltu.DM.02G017810
3. 2 H+ + allantoate + H2O => (S)-ureidoglycine + ammonium + CO2 (EC 3.5.3.9; ALLANTOATE-DEIMINASE-RXN)
   enzyme: allantoate amidohydrolase, encoded by Soltu.DM.02G011170
4. (S)-ureidoglycine + H2O => (S)-ureidoglycolate + ammonium (EC 3.5.3.26; URUR-RXN)
   enzyme: (S)-ureidoglycine aminohydrolase, encoded by Soltu.DM.08G023770
5. 2 H+ + H2O + (S)-ureidoglycolate => 2 ammonium + CO2 + glyoxylate (EC 3.5.1.116; UREIDOGLYCOLATE-HYDROLASE-RXN)
   enzyme: ureidoglycolate amidohydrolase, encoded by Soltu.DM.09G025820

Genes (4): Soltu.DM.02G017810, Soltu.DM.02G011170, Soltu.DM.08G023770, Soltu.DM.09G025820

Identifier: PWY-5692
Pathway class: Allantoin Degradation
Sub-pathways: allantoin degradation to ureidoglycolate II (ammonia producing)
Evidence in the reference record: experimental
References: PMID 10860551

Summary (from the reference record of this pathway):
As part of the allantoin degradation pathway, allantoate can be converted to S-ureidoglycolate in two routes. In one route (EC 3.5.3.4) the nitrogen is liberated as urea and in the other (EC 3.5.3.9) it is liberated as ammonia (the later route is performed in two steps, via the intermediate a (-)-ureidoglycine). In addition, there are two possible routes from S-ureidoglycolate to glyoxylate: In one route (EC 4.3.2.3) nitrogen is liberated as urea, and the other (EC 3.5.3.19) it is liberated as ammonia. There has been an ongoing debate which of these routes is used by the soy bean plant Glycine max. Early reports found that different cultivars were utilizing different routes [PMID 16664492, 16664133, 16665292, 16666035, 10944160]. Specifically, [PMID 16666035] reported that this plant is the first organism in which the whole pathway proceeds without production of urea, and this pathway is described here. It should be noted that a later study questioned this statement, suggesting that the previous investigations may have been misled by side effects of the enzyme inhibitor used. That study proposed that both cultivars are utilizing the same degradation pathway, in which the route from allantoate to S-ureidoglycolate involves the production of ammonia, while the conversion of S-ureidoglycolate to glyoxylate was carried out by EC 4.3.2.3, resulting in production of urea [PMID 15020640] (see allantoin degradation to glyoxylate III).
